# Xylene degradation - Actomonas aquatica
KEGG pathway aaqw00622
Organism: Actomonas aquatica (Prokaryotes > Bacteria > Verrucomicrobiota > Actomonas)
Derived from the reference map by orthology, which does not show that the pathway is active here.
Class: Metabolism > Xenobiotics biodegradation and metabolism

[Reactions]
* 2-Hydroxy-2,4-pentadienoate => 4-Hydroxy-2-oxopentanoate. 2-Hydroxy-2,4-pentadienoate + H2O <=> 4-Hydroxy-2-oxopentanoate (R02601, EC 4.2.1.80). Catalysed by 2-keto-4-pentenoate hydratase: K1X11_000470.
* 4-Hydroxy-2-oxopentanoate => Pyruvate + Acetaldehyde. Acetaldehyde + Pyruvate <=> 4-Hydroxy-2-oxopentanoate (R00750, EC 4.1.3.39). Catalysed by 4-hydroxy 2-oxovalerate aldolase: dmpG (K1X11_007825).
* Acetaldehyde <=> Acetyl-CoA. Acetaldehyde + CoA + NAD+ <=> Acetyl-CoA + NADH + H+ (R00228, EC 1.2.1.10). Catalysed by acetaldehyde dehydrogenase: K1X11_007830.
* 4-Methylcatechol => 2-Hydroxy-5-methyl-cis,cis-muconic semialdehyde. 4-Methylcatechol + Oxygen <=> 2-Hydroxy-5-methyl-cis,cis-muconic semialdehyde (R05295, EC 1.13.11.2). Catalysed by catechol 2,3-dioxygenase: K1X11_018885.
* 2-Hydroxy-5-methyl-cis,cis-muconate <=> 2-Oxo-5-methyl-cis-muconate (R05389, EC 5.3.2.6). Catalysed by 4-oxalocrotonate tautomerase: K1X11_022620.
* 2,3-Dihydroxytoluene => 2-Hydroxy-6-keto-2,4-heptadienoate. 2,3-Dihydroxytoluene + Oxygen <=> 2-Hydroxy-6-keto-2,4-heptadienoate (R04089, EC 1.13.11.2). Catalysed by catechol 2,3-dioxygenase: K1X11_018885.

[Compounds on the reference map, across all species]
Pyruvate; Acetyl-CoA; Acetaldehyde; Propanoyl-CoA; Propanal; 2-Hydroxy-2,4-pentadienoate; Toluate; 2,3-Dihydroxytoluene; 4-Hydroxy-2-oxopentanoate; 2-Hydroxy-6-keto-2,4-heptadienoate; p-Cymene; p-Cumic alcohol; 4-Isopropylbenzaldehyde; p-Cumate; cis-2,3-Dihydroxy-2,3-dihydro-p-cumate; 2,3-Dihydroxy-p-cumate; 2-Hydroxy-3-carboxy-6-oxo-7-methylocta-2,4-dienoate; 2-Hydroxy-6-oxo-7-methylocta-2,4-dienoate; 1,6-Dihydroxy-5-methylcyclohexa-2,4-dienecarboxylate; cis-1,2-Dihydroxy-4-methylcyclohexa-3,5-diene-1-carboxylate; 4-Methylcatechol; 1,2-Dihydroxy-6-methylcyclohexa-3,5-dienecarboxylate; p-Xylene; 4-Methylbenzyl alcohol; p-Tolualdehyde; 2-Hydroxy-5-methyl-cis,cis-muconic semialdehyde; 4-Hydroxy-2-oxohexanoic acid; m-Xylene; 3-Methylbenzaldehyde; m-Methylbenzoate; o-Xylene; 2-Methylbenzyl alcohol; 2-Methylbenzaldehyde; o-Toluate; 3-Methylbenzyl alcohol; 2-Hydroxy-5-methyl-cis,cis-muconate; 2-Oxo-5-methyl-cis-muconate; 2-Hydroxy-cis-hex-2,4-dienoate

[Related pathways]
* Glycolysis / Gluconeogenesis; Citrate cycle (TCA cycle); Propanoate metabolism
